Ferroptosis - Corvus brachyrhynchos (American crow)
KEGG pathway cbrc04216
Organism: Corvus brachyrhynchos (American crow) (Eukaryotes > Animals > Birds > Passeriformes)
Derived from the reference map by orthology, which does not show that the pathway is active here.
Class: Cellular Processes > Cell growth and death

Ferroptosis is a regulated form of cell death and characterized by a production of reactive oxygen species (ROS) from accumulated iron and lipid peroxidation. It can be induced by experimental compounds (e.g.,erastin, RSL3) or clinical drugs(e.g., sulfasalazine, sorafenib) in cancer cell and certain normal cells. It is involved in multiple physiological and pathological processes, such as cancer cell death, neurodegenerative disease, tissue damage and acute renal failure.

## Interactions and regulation (reference wiring, genes placed by orthology)
* Erastin inhibits SLC7A11/103623341 [SLC7A11].
* Sorafenib (USAN/INN) inhibits SLC7A11/103623341 [SLC7A11].
* L-Glutamate inhibits SLC7A11/103623341 [SLC7A11].
* Sulfasalazine (USP/INN) inhibits SLC7A11/103623341 [SLC7A11].
* RSL3 inhibits GPX4.
* Fe3+ binds TF.
* TF binds TFRC.
* TFRC binds TF.
* PCBP2 binds Fe2+.
* VDAC2/VDAC3 indirectly activates Hydroxyl radical/Hydrogen peroxide.
* CYBB indirectly activates Hydroxyl radical/Hydrogen peroxide.
* Fe3+ binds FTH1.
* NCOA4 binds FTH1.

## Genes
* SLC7A11 (103619201): cystine/glutamate transporter isoform X1 [K13869]
* 103623341: cystine/glutamate transporter isoform X1 [K13869]
* GCLC (103619150): glutamate--cysteine ligase catalytic subunit [K11204; EC 6.3.2.2]
* GCLM (103612776): glutamate--cysteine ligase regulatory subunit isoform X1 [K11205]
* GSS (103616235): glutathione synthetase isoform X1 [K21456; EC 6.3.2.3]
* GPX4 (103622134): phospholipid hydroperoxide glutathione peroxidase, mitochondrial [K05361; EC 1.11.1.12]
* ACSL3 (103611994): long-chain-fatty-acid--CoA ligase 3 isoform X1 [K01897; EC 6.2.1.3]
* ACSL5 (103616273): long-chain-fatty-acid--CoA ligase 5 [K01897; EC 6.2.1.3]
* ACSL4 (103621655): long-chain-fatty-acid--CoA ligase 4 isoform X4 [K01897; EC 6.2.1.3]
* ACSL1 (103622491): long-chain-fatty-acid--CoA ligase 1 [K01897; EC 6.2.1.3]
* ACSL6 (103624213): long-chain-fatty-acid--CoA ligase 6 isoform X2 [K01897; EC 6.2.1.3]
* LPCAT3 (103613959): lysophospholipid acyltransferase 5 [K13515; EC 2.3.1.23, 2.3.1.-]
* SAT1 (103611685): diamine acetyltransferase 1 [K00657; EC 2.3.1.57]
* TF (103612396): serotransferrin [K14736]
* TFRC (103625152): transferrin receptor protein 1 [K06503]
* STEAP3 (103619665): metalloreductase STEAP3 isoform X1 [K10142; EC 1.16.1.-]
* SLC11A2 (103611928): natural resistance-associated macrophage protein 2 isoform X1 [K21398]
* SLC39A8 (103617380): zinc transporter ZIP8 [K14714]
* SLC39A14 (103615017): zinc transporter ZIP14 [K14720]
* PCBP2 (103620423): LOW QUALITY PROTEIN: poly(rC)-binding protein 2 [K13162]
* SLC40A1 (103612780): solute carrier family 40 member 1 [K14685]
* CP (103615744): ceruloplasmin isoform X3 [K13624; EC 1.16.3.1]
* FTH1 (103614696): ferritin heavy chain [K00522; EC 1.16.3.1]
* MAP1LC3C (103617070): microtubule-associated proteins 1A/1B light chain 3C [K10435]
* MAP1LC3A (103619011): microtubule-associated proteins 1A/1B light chain 3A [K10435]
* MAP1LC3B (103620551): microtubule-associated proteins 1A/1B light chain 3B [K10435]
* ATG5 (103619243): autophagy protein 5 isoform X1 [K08339]
* ATG7 (103617702): LOW QUALITY PROTEIN: ubiquitin-like modifier-activating enzyme ATG7 [K08337]
* NCOA4 (103623667): nuclear receptor coactivator 4 isoform X1 [K09289]
* HMOX1 (103618049): heme oxygenase 1 isoform X2 [K00510; EC 1.14.14.18]
* VDAC2 (103623697): voltage-dependent anion-selective channel protein 2 [K15040]
* VDAC3 (103614767): voltage-dependent anion-selective channel protein 3 isoform X1 [K15041]
* CYBB (103615029): cytochrome b-245 heavy chain [K21421; EC 1.-.-.-]
